# Biotin metabolism - Symmachiella dynata
KEGG pathway sdyn00780
Organism: Symmachiella dynata (Prokaryotes > Bacteria > Planctomycetota > Symmachiella)
Projected from a reference pathway through KEGG orthologs, so not all of it need apply to this organism.
Class: Metabolism > Metabolism of cofactors and vitamins

## Biotin biosynthesis, pimeloyl-ACP/CoA => biotin (module M00123, complete in this genome)
1) Pimeloyl-[acyl-carrier protein] => 8-Amino-7-oxononanoate. Pimeloyl-[acyl-carrier protein] + L-Alanine <=> 8-Amino-7-oxononanoate + Acyl-carrier protein + CO2 (R10124, EC 2.3.1.47). Catalysed by 8-amino-7-oxononanoate synthase: bioF (Mal52_51450).
2) New starting compound: Pimeloyl-CoA => 8-Amino-7-oxononanoate. Pimeloyl-CoA + L-Alanine <=> 8-Amino-7-oxononanoate + CoA + CO2 (R03210, EC 2.3.1.47). Catalysed by 8-amino-7-oxononanoate synthase: bioF.
3) 8-Amino-7-oxononanoate => 7,8-Diaminononanoate. S-Adenosyl-L-methionine + 8-Amino-7-oxononanoate <=> S-Adenosyl-4-methylthio-2-oxobutanoate + 7,8-Diaminononanoate (R03231, EC 2.6.1.62). Catalysed by adenosylmethionine---8-amino-7-oxononanoate aminotransferase: bioA (Mal52_14430).
4) 7,8-Diaminononanoate => Dethiobiotin. ATP + 7,8-Diaminononanoate + CO2 <=> ADP + Orthophosphate + Dethiobiotin (R03182, EC 6.3.3.3). Catalysed by dethiobiotin synthetase: bioD (Mal52_40050).
5) Dethiobiotin => Biotin. Dethiobiotin + Sulfur donor + 2 S-Adenosyl-L-methionine + 2 e- + 2 H+ <=> Biotin + 2 L-Methionine + 2 5'-Deoxyadenosine (R01078, EC 2.8.1.6). Catalysed by biotin synthase: bioB (Mal52_42130).

## Pimeloyl-ACP biosynthesis, BioC-BioH pathway, malonyl-ACP => pimeloyl-ACP (module M00572, partly present)
1) Malonyl-[acyl-carrier protein] => Malonyl-[acp] methyl ester. S-Adenosyl-L-methionine + Malonyl-[acyl-carrier protein] <=> S-Adenosyl-L-homocysteine + Malonyl-[acp] methyl ester (R09543, EC 2.1.1.197). Catalysed by malonyl-CoA O-methyltransferase: bioC_3 (Mal52_50630).
2) Malonyl-[acp] methyl ester => 3-Ketoglutaryl-[acp] methyl ester. Malonyl-[acp] methyl ester + Malonyl-[acyl-carrier protein] <=> 3-Ketoglutaryl-[acp] methyl ester + CO2 + Acyl-carrier protein (R10115, EC 2.3.1.179). Catalysed by 3-oxoacyl-[acyl-carrier-protein] synthase II: fabF_1 (Mal52_07630), fabF_2 (Mal52_26550), fabF_3 (Mal52_26590), fabF_4 (Mal52_29710), fabF_5 (Mal52_53200), fabF_6 (Mal52_53210), fabF_7 (Mal52_56320).
3) 3-Ketoglutaryl-[acp] methyl ester => 3-Hydroxyglutaryl-[acp] methyl ester. 3-Ketoglutaryl-[acp] methyl ester + NADPH + H+ <=> 3-Hydroxyglutaryl-[acp] methyl ester + NADP+ (R10116, EC 1.1.1.100). Catalysed by 3-oxoacyl-[acyl-carrier protein] reductase: fabG_2 (Mal52_01450), fabG_3 (Mal52_01810), fabG_4 (Mal52_06050), ycdF_3 (Mal52_24770), fabG_6 (Mal52_32320), fabG_11 (Mal52_56290).
4) 3-Hydroxyglutaryl-[acp] methyl ester => Enoylglutaryl-[acp] methyl ester. 3-Hydroxyglutaryl-[acp] methyl ester <=> Enoylglutaryl-[acp] methyl ester + H2O (R10117, EC 4.2.1.59). Catalysed by 3-hydroxyacyl-[acyl-carrier-protein] dehydratase: fabZ_1 (Mal52_34010), fabZ_2 (Mal52_48710), fabZ_3 (Mal52_56280), fabZ_4 (Mal52_56310).
5) Enoylglutaryl-[acp] methyl ester => Glutaryl-[acp] methyl ester. Enoylglutaryl-[acp] methyl ester + NADPH + H+ <=> Glutaryl-[acp] methyl ester + NADP+ (R10118, EC 1.3.1.10). Catalysed by enoyl-[acyl-carrier protein] reductase I: fabI_1 (Mal52_06410), fabI_2 (Mal52_27330).
6) Glutaryl-[acp] methyl ester => 3-Ketopimeloyl-[acp] methyl ester. Glutaryl-[acp] methyl ester + Malonyl-[acyl-carrier protein] <=> 3-Ketopimeloyl-[acp] methyl ester + CO2 + Acyl-carrier protein (R10119, EC 2.3.1.179). Catalysed by 3-oxoacyl-[acyl-carrier-protein] synthase II: fabF_1, fabF_2, fabF_3, fabF_4, fabF_5, fabF_6, fabF_7.
7) 3-Ketopimeloyl-[acp] methyl ester => 3-Hydroxypimeloyl-[acp] methyl ester. 3-Ketopimeloyl-[acp] methyl ester + NADPH + H+ <=> 3-Hydroxypimeloyl-[acp] methyl ester + NADP+ (R10120, EC 1.1.1.100). Catalysed by 3-oxoacyl-[acyl-carrier protein] reductase: fabG_2, fabG_3, fabG_4, ycdF_3, fabG_6, fabG_11.
8) 3-Hydroxypimeloyl-[acp] methyl ester => Enoylpimeloyl-[acp] methyl ester. 3-Hydroxypimeloyl-[acp] methyl ester <=> Enoylpimeloyl-[acp] methyl ester + H2O (R10121, EC 4.2.1.59). Catalysed by 3-hydroxyacyl-[acyl-carrier-protein] dehydratase: fabZ_1, fabZ_2, fabZ_3, fabZ_4.
9) Enoylpimeloyl-[acp] methyl ester => Pimeloyl-[acyl-carrier protein] methyl ester. Enoylpimeloyl-[acp] methyl ester + NADPH + H+ <=> Pimeloyl-[acyl-carrier protein] methyl ester + NADP+ (R10122, EC 1.3.1.10). Catalysed by enoyl-[acyl-carrier protein] reductase I: fabI_1, fabI_2.
10) Pimeloyl-[acyl-carrier protein] methyl ester => Pimeloyl-[acyl-carrier protein]. Reaction R09725. No gene is listed for this step.

## Further reactions
  8-Amino-7-(carboxyamino)nonanoate => Dethiobiotin. 8-Amino-7-(carboxyamino)nonanoate + ATP <=> Dethiobiotin + ADP + Orthophosphate (R12934, EC 6.3.3.3). Catalysed by dethiobiotin synthetase: bioD.
  Biotin => Biotinyl-5'-AMP. ATP + Biotin <=> Diphosphate + Biotinyl-5'-AMP (R01074, EC 6.3.4.15). Catalysed by BirA family transcriptional regulator, biotin operon repressor / biotin---[acetyl-CoA-carboxylase] ligase: birA_1 (Mal52_28250), birA_2 (Mal52_29320).
  Biotinyl-5'-AMP => Holo-[carboxylase]. Biotinyl-5'-AMP + Apo-[carboxylase] <=> AMP + Holo-[carboxylase] (R05145, EC 6.3.4.15). Catalysed by BirA family transcriptional regulator, biotin operon repressor / biotin---[acetyl-CoA-carboxylase] ligase: birA_1, birA_2.

## Modules complete in this genome
  Biotin biosynthesis, pimeloyl-ACP/CoA => biotin (M00123)
